Fatty acids biosynthesis in Paralcaligenes KSB-10

Genome GCF_021266465.1 (Betaproteobacteria); 15 of 15 orthologous groups present.

- AccA, Acetyl-CoA carboxylase alpha subunit (COG0825; EC 6.4.1.2): LSG25_RS06770 (WP_232743923.1, 321 aa)
  hydrogencarbonate + acetyl-CoA + ATP = malonyl-CoA + ADP + phosphate + H(+)
- AccB, Biotin carboxyl carrier protein (COG0511): LSG25_RS11930 (WP_232741153.1, 143 aa), LSG25_RS13875 (WP_232741507.1, 73 aa), LSG25_RS19780 (WP_232742573.1, 74 aa)
- AccC, Biotin carboxylase (COG0439; EC 6.3.4.14): LSG25_RS11925 (WP_232741152.1, 448 aa)
  N(6)-biotinyl-L-lysyl-[protein] + hydrogencarbonate + ATP = N(6)-carboxybiotinyl-L-lysyl-[protein] + ADP + phosphate + H(+)
- AccD, Acetyl-CoA carboxylase beta subunit (COG0777; EC 6.4.1.2): LSG25_RS06585 (WP_232743892.1, 293 aa), LSG25_RS07025 (WP_232743968.1, 297 aa)
  hydrogencarbonate + acetyl-CoA + ATP = malonyl-CoA + ADP + phosphate + H(+)
- FabD, Malonyl CoA-acyl carrier protein transacylase (COG0331; EC 2.3.1.39): LSG25_RS06515 (WP_232743881.1, 310 aa), LSG25_RS07045 (WP_255696678.1, 309 aa)
  holo-[ACP] + malonyl-CoA = malonyl-[ACP] + CoA
- FabH, 3-oxoacyl-[acyl-carrier-protein] synthase III (COG0332; EC 2.3.1.41;EC 2.3.1.180): LSG25_RS06520 (WP_232743882.1, 328 aa)
  a fatty acyl-[ACP] + malonyl-[ACP] + H(+) = a 3-oxoacyl-[ACP] + holo-[ACP] + CO2; malonyl-[ACP] + acetyl-CoA + H(+) = 3-oxobutanoyl-[ACP] + CO2 + CoA
- FabG, 3-oxoacyl-[acyl-carrier-protein] reductase (COG1028; EC 1.1.1.100): LSG25_RS00360 (WP_232742759.1, 255 aa), LSG25_RS00800 (WP_232742840.1, 252 aa), LSG25_RS02235 (WP_232743096.1, 260 aa), LSG25_RS02275 (WP_232743104.1, 304 aa), LSG25_RS03455 (WP_232743321.1, 138 aa), LSG25_RS03945 (WP_232743412.1, 248 aa), LSG25_RS04830 (WP_232743576.1, 266 aa), LSG25_RS04840 (WP_232743578.1, 252 aa), LSG25_RS04875 (WP_232743585.1, 255 aa), LSG25_RS05060 (WP_232743620.1, 266 aa), LSG25_RS05985 (WP_232743785.1, 249 aa), LSG25_RS06510 (WP_232743880.1, 248 aa), LSG25_RS07645 (WP_232744085.1, 241 aa), LSG25_RS07765 (WP_232744108.1, 255 aa), LSG25_RS08375 (WP_232744207.1, 238 aa), LSG25_RS08930 (WP_232744307.1, 245 aa), LSG25_RS09475 (WP_232744405.1, 248 aa), LSG25_RS09895 (WP_232744473.1, 260 aa), LSG25_RS10150 (WP_232740825.1, 250 aa), LSG25_RS10695 (WP_232740927.1, 252 aa), LSG25_RS12040 (WP_232741174.1, 262 aa), LSG25_RS13380 (WP_232741420.1, 251 aa), LSG25_RS13395 (WP_232741422.1, 260 aa), LSG25_RS13505 (WP_232741442.1, 273 aa), LSG25_RS13740 (WP_232741486.1, 245 aa), LSG25_RS13790 (WP_232741494.1, 263 aa), LSG25_RS14015 (WP_232741531.1, 257 aa), LSG25_RS14280 (WP_232741580.1, 247 aa), LSG25_RS14590 (WP_232741638.1, 242 aa), LSG25_RS14995 (WP_232741707.1, 250 aa), LSG25_RS15375 (WP_232741781.1, 139 aa), LSG25_RS15405 (WP_232741787.1, 265 aa), LSG25_RS16965 (WP_232742064.1, 233 aa), LSG25_RS17720 (WP_232742202.1, 251 aa), LSG25_RS18715 (WP_232742383.1, 264 aa), LSG25_RS19605 (WP_232742540.1, 264 aa), LSG25_RS19650 (WP_232742549.1, 264 aa), LSG25_RS19935 (WP_232742604.1, 253 aa), LSG25_RS19975 (WP_232742612.1, 292 aa)
  a (3R)-hydroxyacyl-[ACP] + NADP(+) = a 3-oxoacyl-[ACP] + NADPH + H(+)
- FabA, 3-hydroxymyristoyl/3-hydroxydecanoyl-[acyl carrier protein] dehydratase (COG0764; EC 4.2.1.59): LSG25_RS02975 (WP_232743234.1, 150 aa)
  a (3R)-hydroxyacyl-[ACP] = a (2E)-enoyl-[ACP] + H2O
- FabI, Enoyl-[acyl-carrier-protein] reductase (COG0623; EC 1.3.1.9): LSG25_RS11545 (WP_232741079.1, 260 aa)
  a 2,3-saturated acyl-[ACP] + NAD(+) = a (2E)-enoyl-[ACP] + NADH + H(+)
- FabB, 3-oxoacyl-[acyl-carrier-protein] synthase (COG0304; EC 2.3.1.41): LSG25_RS06500 (WP_232743879.1, 409 aa)
  a fatty acyl-[ACP] + malonyl-[ACP] + H(+) = a 3-oxoacyl-[ACP] + holo-[ACP] + CO2
- PaaJ, Acetyl-CoA acetyltransferase (COG0183; EC 2.3.1.9): LSG25_RS00850 (WP_232742850.1, 401 aa), LSG25_RS02260 (WP_232743101.1, 391 aa), LSG25_RS03175 (WP_232743272.1, 393 aa), LSG25_RS05975 (WP_232744583.1, 398 aa), LSG25_RS07140 (WP_232743989.1, 390 aa), LSG25_RS14575 (WP_232741635.1, 391 aa), LSG25_RS15295 (WP_232741765.1, 393 aa), LSG25_RS15385 (WP_232741783.1, 390 aa), LSG25_RS17335 (WP_232742132.1, 398 aa)
  2 acetyl-CoA = acetoacetyl-CoA + CoA
- FadB, 3-hydroxyacyl-CoA dehydrogenase (COG1250; EC 1.1.1.35): LSG25_RS08920 (WP_232744305.1, 313 aa), LSG25_RS13390 (WP_232741421.1, 310 aa), LSG25_RS14305 (WP_232741584.1, 319 aa), LSG25_RS17330 (WP_255696600.1, 840 aa), LSG25_RS18210 (WP_232742287.1, 511 aa)
  a (3S)-3-hydroxyacyl-CoA + NAD(+) = a 3-oxoacyl-CoA + NADH + H(+)
- CaiD, Enoyl-CoA hydratase/carnithine racemase (COG1024; EC 4.2.1.17;EC 4.2.1.149): LSG25_RS01565 (WP_232742971.1, 271 aa), LSG25_RS02565 (WP_232743158.1, 261 aa), LSG25_RS02900 (WP_232743220.1, 375 aa), LSG25_RS04420 (WP_232743501.1, 262 aa), LSG25_RS04865 (WP_232743583.1, 264 aa), LSG25_RS05860 (WP_232743762.1, 259 aa), LSG25_RS05980 (WP_232743784.1, 258 aa), LSG25_RS07085 (WP_232743978.1, 258 aa), LSG25_RS07130 (WP_232743987.1, 231 aa), LSG25_RS07150 (WP_232743991.1, 259 aa), LSG25_RS07880 (WP_232744130.1, 255 aa), LSG25_RS10595 (WP_232740910.1, 552 aa), LSG25_RS11670 (WP_232741104.1, 263 aa), LSG25_RS12035 (WP_232741173.1, 283 aa), LSG25_RS12830 (WP_232741316.1, 264 aa), LSG25_RS12840 (WP_232741318.1, 260 aa), LSG25_RS13145 (WP_232741376.1, 257 aa), LSG25_RS14120 (WP_232741549.1, 262 aa), LSG25_RS14535 (WP_232741627.1, 239 aa), LSG25_RS16070 (WP_232741905.1, 248 aa), LSG25_RS16530 (WP_232741983.1, 288 aa), LSG25_RS16825 (WP_232742037.1, 269 aa), LSG25_RS17330 (WP_255696600.1, 840 aa), LSG25_RS17880 (WP_232742230.1, 265 aa), LSG25_RS18095 (WP_232742266.1, 258 aa), LSG25_RS18345 (WP_232742312.1, 259 aa), LSG25_RS19735 (WP_232742565.1, 242 aa), LSG25_RS19740 (WP_232742566.1, 244 aa), LSG25_RS19845 (WP_232742586.1, 272 aa), LSG25_RS19855 (WP_232742588.1, 256 aa), LSG25_RS20160 (WP_232742647.1, 245 aa)
  (1) a 4-saturated-(3S)-3-hydroxyacyl-CoA = a (3E)-enoyl-CoA + H2O. (2) a (3S)-3-hydroxyacyl-CoA = a (2E)-enoyl-CoA + H2O; (R)-carnitinyl-CoA = crotonobetainyl-CoA + H2O
- CaiA, Acyl-CoA dehydrogenase (COG1960; EC 1.3.99.-): LSG25_RS00355 (WP_232742758.1, 398 aa), LSG25_RS01095 (WP_232742890.1, 387 aa), LSG25_RS02080 (WP_232743067.1, 386 aa), LSG25_RS02905 (WP_232743221.1, 384 aa), LSG25_RS03995 (WP_232743422.1, 384 aa), LSG25_RS04495 (WP_232743516.1, 605 aa), LSG25_RS06010 (WP_232743790.1, 384 aa), LSG25_RS06695 (WP_232743910.1, 381 aa), LSG25_RS06895 (WP_232743945.1, 379 aa), LSG25_RS07075 (WP_232743976.1, 388 aa), LSG25_RS07135 (WP_232743988.1, 380 aa), LSG25_RS07915 (WP_232744137.1, 741 aa), LSG25_RS09210 (WP_232744358.1, 544 aa), LSG25_RS09235 (WP_232744362.1, 565 aa), LSG25_RS09440 (WP_232744400.1, 387 aa), LSG25_RS10570 (WP_232740905.1, 397 aa), LSG25_RS11270 (WP_232741027.1, 412 aa), LSG25_RS11285 (WP_232741029.1, 395 aa), LSG25_RS11660 (WP_232741102.1, 341 aa), LSG25_RS11665 (WP_232741103.1, 383 aa), LSG25_RS12030 (WP_232741172.1, 390 aa), LSG25_RS13135 (WP_232741374.1, 379 aa), LSG25_RS15285 (WP_232741763.1, 392 aa), LSG25_RS18805 (WP_232742400.1, 387 aa), LSG25_RS20025 (WP_232742622.1, 384 aa)
- AcpP, Acyl carrier protein (COG0236): LSG25_RS04005 (WP_232743424.1, 78 aa), LSG25_RS06505 (WP_013742768.1, 79 aa)
